A KEGG organism pathway
Organism: Phocaeicola coprophilus (Prokaryotes > Bacteria > Bacteroidota > Phocaeicola)
Derived from the reference map by orthology, which does not show that the pathway is active here.

Reactions:
  4-Phospho-D-erythronate <=> 2-Oxo-3-hydroxy-4-phosphobutanoate. 4-Phospho-D-erythronate + NAD+ <=> 2-Oxo-3-hydroxy-4-phosphobutanoate + NADH + H+ (R04210, EC 1.1.1.290). Catalysed by erythronate-4-phosphate dehydrogenase: pdxB (I6J50_15360).
  2-Oxo-3-hydroxy-4-phosphobutanoate <=> O-Phospho-4-hydroxy-L-threonine. O-Phospho-4-hydroxy-L-threonine + 2-Oxoglutarate <=> 2-Oxo-3-hydroxy-4-phosphobutanoate + L-Glutamate (R05085, EC 2.6.1.52). Catalysed by phosphoserine aminotransferase: serC (I6J50_04925).
  3-Amino-2-oxopropyl phosphate => Pyridoxine phosphate. 3-Amino-2-oxopropyl phosphate + 1-Deoxy-D-xylulose 5-phosphate <=> Pyridoxine phosphate + Orthophosphate + 2 H2O (R05838, EC 2.6.99.2). Catalysed by pyridoxine 5-phosphate synthase: I6J50_00465.
  O-Phospho-4-hydroxy-L-threonine => 4-Hydroxy-L-threonine. O-Phospho-4-hydroxy-L-threonine + H2O <=> 4-Hydroxy-L-threonine + Orthophosphate (R05086, EC 4.2.3.1). Catalysed by threonine synthase: thrC (I6J50_12255).
  Pyridoxal => Pyridoxal phosphate. ATP + Pyridoxal <=> ADP + Pyridoxal phosphate (R00174, EC 2.7.1.35). Catalysed by pyridoxine kinase: I6J50_04915.
  Pyridoxine => Pyridoxine phosphate. ATP + Pyridoxine <=> ADP + Pyridoxine phosphate (R01909, EC 2.7.1.35). Catalysed by pyridoxine kinase: I6J50_04915.
  Pyridoxamine => Pyridoxamine phosphate. ATP + Pyridoxamine <=> ADP + Pyridoxamine phosphate (R02493, EC 2.7.1.35). Catalysed by pyridoxine kinase: I6J50_04915.

This pathway is Vitamin B6 metabolism - Phocaeicola coprophilus.
KEGG pathway pcop00750
Class: Metabolism > Metabolism of cofactors and vitamins
